aerobic respiration I (cytochrome c)

Organism: Zea mays CML333
Source: MaizeGDB_E2P2_CML333 E2P2 pathway table (computationally predicted pathway/genome database)

Identifier: PWY-3781
Pathway class: Aerobic Respiration; Electron Transfer Chains
Evidence in the reference record: computational

Summary (from the reference record of this pathway):
NADH and FADH2 are formed in the glycolytic and TCA cycles. Each of these energy-rich molecules has a pair of electrons with high transfer potential. The free energy liberated during transfer of those electrons can be used for synthesizing ATP. This electron transfer is performed by a series of four large electron carriers complexes also known as complex I-IV (electron transport chain or respiratory chain), present in the inner mitochondrial membrane. These complexes facilitate the passage of electrons from lower to higher redox potentials. Of those complexes, complex I and II are involved in the oxidation of NADH and FADH2. The flow of electrons resulting from this oxidation causes protons to be pumped from the matrix side to the intermembrane space. This flow generates a proton-motive force composed of a pH gradient and a membrane potential. Those protons flow back into the matrix through various routes. Particularly, protons flow back through the ATP-synthesizing complex embedded in the mitochondrial membrane leading to the synthesis of ATP. Aerobic respiration combines the transport of electrons resulting from the oxidation of NADH and FADH2, paralleled with the creation of a proton gradient and accompanying membrane potential, leading to the synthesis of ATP.

Reaction steps:
1. 5 H+ [in] + NADH [in] + a ubiquinone <=> 4 H+ [out] + NAD+ [in] + a ubiquinol (EC 7.1.1.2; NADH-DEHYDROG-A-RXN; location: inner membrane (sensu Gram-negative Bacteria))
   no enzyme is linked to this step in the database
2. a ubiquinol + 2 oxidized c-type cytochrome [out] => 2 H+ [out] + a ubiquinone + 2 reduced c-type cytochrome [out] (EC 7.1.1.8; 1.10.2.2-RXN)
   no enzyme is linked to this step in the database
3. dioxygen [in] + 8 H+ [in] + 4 reduced c-type cytochrome [out] => 4 H+ [out] + 2 H2O [in] + 4 oxidized c-type cytochrome [out] (EC 7.1.1.9; CYTOCHROME-C-OXIDASE-RXN)
   enzyme: cytochrome-c oxidase, encoded by Zm00026ab000030, Zm00026ab002990, Zm00026ab003510, Zm00026ab003520, Zm00026ab005560, Zm00026ab010360, Zm00026ab010710, Zm00026ab012020, Zm00026ab012960, Zm00026ab015140, Zm00026ab019070, Zm00026ab020220, Zm00026ab022010, Zm00026ab023810, Zm00026ab024810, Zm00026ab025980, Zm00026ab028260, Zm00026ab030380, Zm00026ab032190, Zm00026ab034840, Zm00026ab035400, Zm00026ab036870, Zm00026ab040700, Zm00026ab041760, Zm00026ab044090, Zm00026ab051340, Zm00026ab053080, Zm00026ab055120, Zm00026ab057080, Zm00026ab059370, Zm00026ab061320, Zm00026ab064800, Zm00026ab064860, Zm00026ab065380, Zm00026ab065780, Zm00026ab066390, Zm00026ab071600, Zm00026ab072700, Zm00026ab075890, Zm00026ab076800, Zm00026ab077550, Zm00026ab077580, Zm00026ab078170, Zm00026ab083760, Zm00026ab083950, Zm00026ab083960, Zm00026ab086200, Zm00026ab086280, Zm00026ab091920, Zm00026ab091930, Zm00026ab093610, Zm00026ab093680, Zm00026ab095050, Zm00026ab095100, Zm00026ab096460, Zm00026ab097270, Zm00026ab102900, Zm00026ab109710, Zm00026ab110550, Zm00026ab113960, Zm00026ab114160, Zm00026ab114290, Zm00026ab116450, Zm00026ab117080, Zm00026ab117650, Zm00026ab120640, Zm00026ab124500, Zm00026ab130000, Zm00026ab135160, Zm00026ab135450, Zm00026ab136290, Zm00026ab137420, Zm00026ab138770, Zm00026ab140950, Zm00026ab141280, Zm00026ab143590, Zm00026ab144450, Zm00026ab145160, Zm00026ab145460, Zm00026ab146450, Zm00026ab146660, Zm00026ab149430, Zm00026ab150470, Zm00026ab150550, Zm00026ab150720, Zm00026ab150820, Zm00026ab153810, Zm00026ab154780, Zm00026ab155860, Zm00026ab160720, Zm00026ab161860, Zm00026ab161890, Zm00026ab162030, Zm00026ab163040, Zm00026ab163860, Zm00026ab163940, Zm00026ab166540, Zm00026ab170580, Zm00026ab170880, Zm00026ab171340, Zm00026ab171400, Zm00026ab174810, Zm00026ab179100, Zm00026ab185040, Zm00026ab189830, Zm00026ab190340, Zm00026ab190360, Zm00026ab190380, Zm00026ab192540, Zm00026ab195530, Zm00026ab197580, Zm00026ab197790, Zm00026ab200980, Zm00026ab201560, Zm00026ab204290, Zm00026ab205370, Zm00026ab205820, Zm00026ab205830, Zm00026ab207790, Zm00026ab209730, Zm00026ab212690, Zm00026ab213210, Zm00026ab213930, Zm00026ab215370, Zm00026ab215900, Zm00026ab219080, Zm00026ab223510, Zm00026ab224400, Zm00026ab226120, Zm00026ab227770, Zm00026ab228780, Zm00026ab229390, Zm00026ab229480, Zm00026ab230020, Zm00026ab230230, Zm00026ab233320, Zm00026ab233480, Zm00026ab234270, Zm00026ab235370, Zm00026ab239910, Zm00026ab243680, Zm00026ab245200, Zm00026ab246030, Zm00026ab246200, Zm00026ab246300, Zm00026ab250040, Zm00026ab252390, Zm00026ab253060, Zm00026ab253940, Zm00026ab255630, Zm00026ab256040, Zm00026ab256810, Zm00026ab261820, Zm00026ab262260, Zm00026ab263060, Zm00026ab263740, Zm00026ab268010, Zm00026ab269830, Zm00026ab271900, Zm00026ab279850, Zm00026ab281020, Zm00026ab281290, Zm00026ab282440, Zm00026ab282890, Zm00026ab283270, Zm00026ab284650, Zm00026ab286750, Zm00026ab287850, Zm00026ab288320, Zm00026ab290950, Zm00026ab291280, Zm00026ab296640, Zm00026ab297150, Zm00026ab299610, Zm00026ab299800, Zm00026ab300590, Zm00026ab300720, Zm00026ab301700, Zm00026ab303450, Zm00026ab303650, Zm00026ab307040, Zm00026ab308530, Zm00026ab308690, Zm00026ab309230, Zm00026ab309240, Zm00026ab310000, Zm00026ab312320, Zm00026ab313150, Zm00026ab313440, Zm00026ab316090, Zm00026ab316220, Zm00026ab319010, Zm00026ab319730, Zm00026ab320100, Zm00026ab324460, Zm00026ab329540, Zm00026ab331010, Zm00026ab331020, Zm00026ab331550, Zm00026ab331960, Zm00026ab333040, Zm00026ab333510, Zm00026ab336740, Zm00026ab336850, Zm00026ab340200, Zm00026ab342640, Zm00026ab347880, Zm00026ab348010, Zm00026ab348310, Zm00026ab348470, Zm00026ab358710, Zm00026ab361260, Zm00026ab361420, Zm00026ab361530, Zm00026ab362710, Zm00026ab367930, Zm00026ab373080, Zm00026ab375230, Zm00026ab375400, Zm00026ab375900, Zm00026ab377520, Zm00026ab377530, Zm00026ab380340, Zm00026ab380390, Zm00026ab381770, Zm00026ab389510, Zm00026ab390060, Zm00026ab390760, Zm00026ab392580, Zm00026ab397950, Zm00026ab398700, Zm00026ab401250, Zm00026ab403680, Zm00026ab404580, Zm00026ab405710, Zm00026ab407010, Zm00026ab408220, Zm00026ab409400, Zm00026ab410080, Zm00026ab413580, Zm00026ab415990, Zm00026ab419940, Zm00026ab421010, Zm00026ab423700, Zm00026ab425270, Zm00026ab425850, Zm00026ab426020, Zm00026ab426040, Zm00026ab427330, Zm00026ab427640, Zm00026ab428020, Zm00026ab429690, Zm00026ab434420, Zm00026ab436280, Zm00026ab436510, Zm00026ab437270, Zm00026ab437840, Zm00026ab437870, Zm00026ab437920, Zm00026ab439560, Zm00026ab441130, Zm00026ab441590, Zm00026ab441610, Zm00026ab442150, Zm00026ab442830
4. a ubiquinone + succinate [in] => a ubiquinol + fumarate [in] (EC 1.3.5.1; SUCCINATE-DEHYDROGENASE-UBIQUINONE-RXN; location: inner membrane (sensu Gram-negative Bacteria))
   enzyme: succinate dehydrogenase, encoded by Zm00026ab044740, Zm00026ab089310, Zm00026ab098710, Zm00026ab118040, Zm00026ab175200, Zm00026ab188940, Zm00026ab216550, Zm00026ab223730, Zm00026ab231210, Zm00026ab264300, Zm00026ab296860, Zm00026ab302720, Zm00026ab341030, Zm00026ab369550, Zm00026ab378070, Zm00026ab406170

Genes (281): Zm00026ab000030, Zm00026ab002990, Zm00026ab003510, Zm00026ab003520, Zm00026ab005560, Zm00026ab010360, Zm00026ab010710, Zm00026ab012020, Zm00026ab012960, Zm00026ab015140, Zm00026ab019070, Zm00026ab020220, Zm00026ab022010, Zm00026ab023810, Zm00026ab024810, Zm00026ab025980, Zm00026ab028260, Zm00026ab030380, Zm00026ab032190, Zm00026ab034840, Zm00026ab035400, Zm00026ab036870, Zm00026ab040700, Zm00026ab041760, Zm00026ab044090, Zm00026ab051340, Zm00026ab053080, Zm00026ab055120, Zm00026ab057080, Zm00026ab059370, Zm00026ab061320, Zm00026ab064800, Zm00026ab064860, Zm00026ab065380, Zm00026ab065780, Zm00026ab066390, Zm00026ab071600, Zm00026ab072700, Zm00026ab075890, Zm00026ab076800, Zm00026ab077550, Zm00026ab077580, Zm00026ab078170, Zm00026ab083760, Zm00026ab083950, Zm00026ab083960, Zm00026ab086200, Zm00026ab086280, Zm00026ab091920, Zm00026ab091930, Zm00026ab093610, Zm00026ab093680, Zm00026ab095050, Zm00026ab095100, Zm00026ab096460, Zm00026ab097270, Zm00026ab102900, Zm00026ab109710, Zm00026ab110550, Zm00026ab113960, Zm00026ab114160, Zm00026ab114290, Zm00026ab116450, Zm00026ab117080, Zm00026ab117650, Zm00026ab120640, Zm00026ab124500, Zm00026ab130000, Zm00026ab135160, Zm00026ab135450, Zm00026ab136290, Zm00026ab137420, Zm00026ab138770, Zm00026ab140950, Zm00026ab141280, Zm00026ab143590, Zm00026ab144450, Zm00026ab145160, Zm00026ab145460, Zm00026ab146450, Zm00026ab146660, Zm00026ab149430, Zm00026ab150470, Zm00026ab150550, Zm00026ab150720, Zm00026ab150820, Zm00026ab153810, Zm00026ab154780, Zm00026ab155860, Zm00026ab160720, Zm00026ab161860, Zm00026ab161890, Zm00026ab162030, Zm00026ab163040, Zm00026ab163860, Zm00026ab163940, Zm00026ab166540, Zm00026ab170580, Zm00026ab170880, Zm00026ab171340, Zm00026ab171400, Zm00026ab174810, Zm00026ab179100, Zm00026ab185040, Zm00026ab189830, Zm00026ab190340, Zm00026ab190360, Zm00026ab190380, Zm00026ab192540, Zm00026ab195530, Zm00026ab197580, Zm00026ab197790, Zm00026ab200980, Zm00026ab201560, Zm00026ab204290, Zm00026ab205370, Zm00026ab205820, Zm00026ab205830, Zm00026ab207790, Zm00026ab209730, Zm00026ab212690, Zm00026ab213210, Zm00026ab213930, Zm00026ab215370, Zm00026ab215900, Zm00026ab219080, Zm00026ab223510, Zm00026ab224400, Zm00026ab226120, Zm00026ab227770, Zm00026ab228780, Zm00026ab229390, Zm00026ab229480, Zm00026ab230020, Zm00026ab230230, Zm00026ab233320, Zm00026ab233480, Zm00026ab234270, Zm00026ab235370, Zm00026ab239910, Zm00026ab243680, Zm00026ab245200, Zm00026ab246030, Zm00026ab246200, Zm00026ab246300, Zm00026ab250040, Zm00026ab252390, Zm00026ab253060, Zm00026ab253940, Zm00026ab255630, Zm00026ab256040, Zm00026ab256810, Zm00026ab261820, Zm00026ab262260, Zm00026ab263060, Zm00026ab263740, Zm00026ab268010, Zm00026ab269830, Zm00026ab271900, Zm00026ab279850, Zm00026ab281020, Zm00026ab281290, Zm00026ab282440, Zm00026ab282890, Zm00026ab283270, Zm00026ab284650, Zm00026ab286750, Zm00026ab287850, Zm00026ab288320, Zm00026ab290950, Zm00026ab291280, Zm00026ab296640, Zm00026ab297150, Zm00026ab299610, Zm00026ab299800, Zm00026ab300590, Zm00026ab300720, Zm00026ab301700, Zm00026ab303450, Zm00026ab303650, Zm00026ab307040, Zm00026ab308530, Zm00026ab308690, Zm00026ab309230, Zm00026ab309240, Zm00026ab310000, Zm00026ab312320, Zm00026ab313150, Zm00026ab313440, Zm00026ab316090, Zm00026ab316220, Zm00026ab319010, Zm00026ab319730, Zm00026ab320100, Zm00026ab324460, Zm00026ab329540, Zm00026ab331010, Zm00026ab331020, Zm00026ab331550, Zm00026ab331960, Zm00026ab333040, Zm00026ab333510, Zm00026ab336740, Zm00026ab336850, Zm00026ab340200, Zm00026ab342640, Zm00026ab347880, Zm00026ab348010, Zm00026ab348310, Zm00026ab348470, Zm00026ab358710, Zm00026ab361260, Zm00026ab361420, Zm00026ab361530, Zm00026ab362710, Zm00026ab367930, Zm00026ab373080, Zm00026ab375230, Zm00026ab375400, Zm00026ab375900, Zm00026ab377520, Zm00026ab377530, Zm00026ab380340, Zm00026ab380390, Zm00026ab381770, Zm00026ab389510, Zm00026ab390060, Zm00026ab390760, Zm00026ab392580, Zm00026ab397950, Zm00026ab398700, Zm00026ab401250, Zm00026ab403680, Zm00026ab404580, Zm00026ab405710, Zm00026ab407010, Zm00026ab408220, Zm00026ab409400, Zm00026ab410080, Zm00026ab413580, Zm00026ab415990, Zm00026ab419940, Zm00026ab421010, Zm00026ab423700, Zm00026ab425270, Zm00026ab425850, Zm00026ab426020, Zm00026ab426040, Zm00026ab427330, Zm00026ab427640, Zm00026ab428020, Zm00026ab429690, Zm00026ab434420, Zm00026ab436280, Zm00026ab436510, Zm00026ab437270, Zm00026ab437840, Zm00026ab437870, Zm00026ab437920, Zm00026ab439560, Zm00026ab441130, Zm00026ab441590, Zm00026ab441610, Zm00026ab442150, Zm00026ab442830, Zm00026ab044740, Zm00026ab089310, Zm00026ab098710, Zm00026ab118040, Zm00026ab175200, Zm00026ab188940, Zm00026ab216550, Zm00026ab223730, Zm00026ab231210, Zm00026ab264300, Zm00026ab296860, Zm00026ab302720, Zm00026ab341030, Zm00026ab369550, Zm00026ab378070, Zm00026ab406170
